One subsystem of EMBL GEMs Alistipes inops 627, a genome-scale metabolic model of Alistipes inops 627: 4 reactions and 3 genes.
The model file names no subsystems; reactions are grouped by the subsystem or pathway that their identifiers have in BiGG, VMH, KEGG or MetaCyc, so a group may be only a fragment of its pathway.

- ATP + Deamino-NAD+ + L-Glutamine + H2O => AMP + L-Glutamate + H+ + NAD+ + Diphosphate in the cytosol. Nicotinate-mononucleotide adenylyltransferase (EC 6.3.5.1), encoded by WP_022063029.1 or WP_035472141.1.
- Phosphate + N Ribosylnicotinamide C11H15N2O5 <=> H+ + Nicotinamide + Alpha-D-Ribose 1-phosphate in the cytosol. Purine nucleoside phosphorylase (EC 2.4.2.1), encoded by WP_035471531.1.
- H+ + Nicotinate + Alpha-D-Ribose 1-phosphate => Phosphate + Nicotinate D-ribonucleoside in the cytosol. Nucleotide phosphatase (EC 2.4.2.1), encoded by WP_035471531.1.
- ATP + Nicotinate D-ribonucleoside => ADP + H+ + Nicotinate D-ribonucleotide in the cytosol. Nicotinate D-ribonucleotide synthase (ATP) (EC 2.7.1.173), no gene assigned.

Subsystem: NAD Metabolism